One subsystem of Path2Models BMID000000141885, a genome-scale metabolic model of Marinomonas sp. (strain MWYL1): 3 reactions and 5 genes.
The model assigns no subsystems; reactions are grouped by the KEGG pathway of their KEGG reaction, so a group may be only a fragment of its pathway. Arrows are two-way because the pipeline did not curate directions.

reaction | equation | compartment | EC | gene rule | PMID
Aldehyde:NAD+ oxidoreductase | H2O + perillyl aldehyde + NAD(+) <-> 2 H(+) + NADH(2-) + perillate | intracellular | 1.2.1.3 | Mmwyl1_0720 or Mmwyl1_3281 or Mmwyl1_4166 | -
trans-2-Methyl-5-isopropylhexa-2,5-dienoyl-CoA hydro-lyase | 3-Hydroxy-2,6-dimethyl-5-methylene-heptanoyl-CoA <-> trans-2-Methyl-5-isopropylhexa-2,5-dienoyl-CoA + H2O | intracellular | 4.2.1.17 | Mmwyl1_1578 or Mmwyl1_3101 | -
cis-2-Methyl-5-isopropylhexa-2,5-dienoyl-CoA hydro-lyase | 3-Hydroxy-2,6-dimethyl-5-methylene-heptanoyl-CoA <-> cis-2-Methyl-5-isopropylhexa-2,5-dienoyl-CoA + H2O | intracellular | 4.2.1.17 | Mmwyl1_1578 or Mmwyl1_3101 | -

Genes: Mmwyl1_0720, Mmwyl1_3281, Mmwyl1_4166, Mmwyl1_1578, Mmwyl1_3101

Subsystem: Limonene and pinene degradation